L-threonine biosynthesis in Micromonospora inositola

Class: Amino-acid biosynthesis. Proteins placed by automatic annotation (unreviewed entries).

Sub-pathway: L-threonine from L-aspartate
Step 1 of 5: aspartate kinase (EC 2.7.2.4). Genes: GA0070613_2112 (A0A1C5I278)
  L-aspartate + ATP = 4-phospho-L-aspartate + ADP [RHEA:23776]
Step 2 of 5: aspartate-semialdehyde dehydrogenase (EC 1.2.1.11). Genes: asd (GA0070613_2113, A0A1C5I291), asd (GA0070613_3062, A0A1C5IMF2)
  L-aspartate 4-semialdehyde + phosphate + NADP(+) = 4-phospho-L-aspartate + NADPH + H(+) [RHEA:24284]
Step 3 of 5: homoserine dehydrogenase (EC 1.1.1.3). Genes: GA0070613_2950 (A0A1C5IK52)
  L-homoserine + NAD(+) = L-aspartate 4-semialdehyde + NADH + H(+) [RHEA:15757]
  L-homoserine + NADP(+) = L-aspartate 4-semialdehyde + NADPH + H(+) [RHEA:15761]
Step 4 of 5: homoserine kinase (EC 2.7.1.39). Genes: thrB (GA0070613_2955, A0A1C5IJ80)
  L-homoserine + ATP = O-phospho-L-homoserine + ADP + H(+) [RHEA:13985]
Step 5 of 5: threonine synthase (EC 4.2.3.1). Genes: GA0070613_2951 (A0A1C5IJ50)
  O-phospho-L-homoserine + H2O = L-threonine + phosphate [RHEA:10840]
